Pentose phosphate pathway in Gemella bergeriae ATCC 700627
Subsystem of EMBL GEMs Gemella bergeriae ATCC 700627, a genome-scale metabolic model of Gemella bergeriae ATCC 700627. It holds 9 reactions and 7 genes.
The model file names no subsystems; reactions are grouped by the subsystem or pathway that their identifiers have in BiGG, VMH, KEGG or MetaCyc, so a group may be only a fragment of its pathway.

1. Glucose 6-phosphate dehydrogenase (G6PDH2r), EC 1.1.1.49
   D-Glucose 6-phosphate + Nicotinamide adenine dinucleotide phosphate <-> 6-phospho-D-glucono-1,5-lactone + H+ + Nicotinamide adenine dinucleotide phosphate - reduced  (cytosol)
   Genes: WP_021753038.1

2. Glucose 6 phosphate isomerase (G6PI), EC 5.3.1.9
   D-Glucose 6-phosphate <-> Beta D glucose 6 phosphate  (cytosol)
   Genes: WP_021753129.1

3. Beta-D-Glucose-6-phosphate NADP+ 1-oxoreductase (G6PBDH), EC 1.1.1.49
   Nicotinamide adenine dinucleotide phosphate + Beta D glucose 6 phosphate -> 6-phospho-D-glucono-1,5-lactone + H+ + Nicotinamide adenine dinucleotide phosphate - reduced  (cytosol)

4. Phosphogluconate dehydrogenase (GND), EC 1.1.1.44
   6-Phospho-D-gluconate + Nicotinamide adenine dinucleotide phosphate -> CO2 + Nicotinamide adenine dinucleotide phosphate - reduced + D-Ribulose 5-phosphate  (cytosol)
   Genes: WP_021753037.1

5. Ribulose 5-phosphate 3-epimerase (RPE), EC 5.1.3.1
   D-Ribulose 5-phosphate <-> D-Xylulose 5-phosphate  (cytosol)
   Genes: WP_021753266.1

6. Transketolase (TKT1), EC 2.2.1.1
   Alpha-D-Ribose 5-phosphate + D-Xylulose 5-phosphate <-> Glyceraldehyde 3-phosphate + Sedoheptulose 7-phosphate  (cytosol)
   Genes: WP_040460726.1

7. Transaldolase (TALA), EC 2.2.1.2
   Glyceraldehyde 3-phosphate + Sedoheptulose 7-phosphate <-> D-Erythrose 4-phosphate + D-Fructose 6-phosphate  (cytosol)
   Genes: WP_040461154.1

8. Transketolase (TKT2), EC 2.2.1.1
   D-Erythrose 4-phosphate + D-Xylulose 5-phosphate <-> D-Fructose 6-phosphate + Glyceraldehyde 3-phosphate  (cytosol)
   Genes: WP_040460726.1

9. Ribose-5-phosphate isomerase (RPI), EC 5.3.1.6
   Alpha-D-Ribose 5-phosphate <-> D-Ribulose 5-phosphate  (cytosol)
   Genes: WP_040460796.1